EMBL GEMs Halofilum ochraceum XJ16: Folate Metabolism
Organism: Halofilum ochraceum XJ16
14 reactions and 14 genes.
The model file names no subsystems; reactions are grouped by the subsystem or pathway that their identifiers have in BiGG, VMH, KEGG or MetaCyc, so a group may be only a fragment of its pathway.

1. Dihydrofolate reductase (DHFOR2)
   7,8-Dihydrofolate + NADP+ ⇌ NADPH + Folate  (cytosol)
   Genes: WP_067562704.1

2. Formate-tetrahydrofolate ligase (FTHFLi), EC 6.3.4.3
   ATP + Formate + 5,6,7,8-Tetrahydrofolate → 10-Formyltetrahydrofolate + ADP + Phosphate  (cytosol)
   Genes: WP_067563357.1 or WP_070987976.1

3. Methenyltetrahydrofolate cyclohydrolase (MTHFC), EC 3.5.4.9
   H2O + 5,10-Methenyltetrahydrofolate ⇌ 10-Formyltetrahydrofolate + H+  (cytosol)
   Genes: WP_067563357.1 or WP_070987976.1 or WP_070988004.1

4. Glycolaldehyde dehydrogenase (GCALDD), EC 1.2.1.21
   Glycolaldehyde + H2O + NAD+ → Glycolate + 2 H+ + NADH  (cytosol)
   Genes: WP_067564255.1

5. 2-amino-4-hydroxy-6-hydroxymethyldihydropteridine diphosphokinase (HPPK)
   ATP + 2 Amino 4 hydroxy 6 hydroxymethyl 7 8 dihydropteridine → AMP + H+ + 2 Amino 4 hydroxy 6 hydroxymethyl 7 8 dihydropteridine diphosphate  (cytosol)
   Genes: WP_067563490.1

6. Dihydropteroate synthase (FOLD3), EC 2.5.1.15
   4-Aminobenzoate + 2 Amino 4 hydroxy 6 hydroxymethyl 7 8 dihydropteridine diphosphate → Dihydropteroate + Diphosphate  (cytosol)
   Genes: WP_083330878.1

7. Methylenetetrahydrofolate dehydrogenase (NADP) (MTHFD), EC 1.5.1.5
   5,10-Methylenetetrahydrofolate + NADP+ ⇌ 5,10-Methenyltetrahydrofolate + NADPH  (cytosol)
   Genes: WP_067563357.1 or WP_070988004.1

8. Tetrahydrofolate aminomethyltransferase (THFAT), EC 2.1.2.10
   H2O + 5,10-Methenyltetrahydrofolate → 5-Formyltetrahydrofolate + H+  (cytosol)
   Genes: WP_070987968.1

9. Aminomethyltransferase (FOMETRi), EC 2.1.2.10
   5-Formyltetrahydrofolate + H+ → H2O + 5,10-Methenyltetrahydrofolate  (cytosol)
   Genes: WP_070988521.1 or WP_070989364.1

10. 5 formethyltetrahydrofolate cyclo ligase (FTHFCL), EC 6.3.3.2
   5-Formyltetrahydrofolate + ATP → ADP + 5,10-Methenyltetrahydrofolate + Phosphate  (cytosol)
   Genes: WP_070989434.1

11. Methylenetetrahydrofolate dehydrogenase  NAD (MTHFD2i), EC 1.5.1.15
   5,10-Methylenetetrahydrofolate + NAD+ → 5,10-Methenyltetrahydrofolate + NADH  (cytosol)
   Genes: WP_067563357.1

12. 5,10-methylenetetrahydrofolate reductase (NADH) (MTHFR2), EC 1.5.1.20
   2 H+ + 5,10-Methylenetetrahydrofolate + NADH → 5-Methyltetrahydrofolate + NAD+  (cytosol)
   Genes: WP_067563143.1

13. 5,10-methylenetetrahydrofolate reductase (NADH) (MTHFR2_1), EC 1.5.1.20
   H+ + 5,10-Methylenetetrahydrofolate + NADH → 5-Methyltetrahydrofolate + NAD+  (cytosol)
   Genes: WP_067563143.1

14. 5 10 methylenetetrahydrofolatereductase  NADPH (MTHFR3), EC 1.5.1.20
   2 H+ + 5,10-Methylenetetrahydrofolate + NADPH → 5-Methyltetrahydrofolate + NADP+  (cytosol)
   Genes: WP_070987367.1 or WP_070988040.1